alpha-Linolenic acid metabolism - Burkholderia diffusa
KEGG pathway bdf00592
Organism: Burkholderia diffusa (Prokaryotes > Bacteria > Betaproteobacteria > Burkholderia)
The steps and any description are KEGG's general ones. This genome's genes are matched to them by orthology.
Class: Metabolism > Lipid metabolism

[Reactions]
- 3-Oxo-OPC8-CoA => OPC6-CoA. OPC6-CoA + Acetyl-CoA <=> CoA + 3-Oxo-OPC8-CoA (R07891, EC 2.3.1.16). Catalysed by acetyl-CoA acyltransferase: WI26_13110.
- 3-Oxo-OPC6-CoA => OPC4-CoA. OPC4-CoA + Acetyl-CoA <=> CoA + 3-Oxo-OPC6-CoA (R07895, EC 2.3.1.16). Catalysed by acetyl-CoA acyltransferase: WI26_13110.
- 3-Oxo-OPC4-CoA => (+)-7-Isojasmonic acid CoA. (+)-7-Isojasmonic acid CoA + Acetyl-CoA <=> CoA + 3-Oxo-OPC4-CoA (R07899, EC 2.3.1.16). Catalysed by acetyl-CoA acyltransferase: WI26_13110.
